Aromatic Compounds Degradation, B Ketoadipate pathway in Marinobacterium stanieri DSM 7027
Subsystem of EMBL GEMs Marinobacterium stanieri DSM 7027, a genome-scale metabolic model of Marinobacterium stanieri DSM 7027. It holds 9 reactions and 13 genes.
The model file names no subsystems; reactions are grouped by the subsystem or pathway that their identifiers have in BiGG, VMH, KEGG or MetaCyc, so a group may be only a fragment of its pathway.

1. 4 hydroxybenzoate NADPHoxygen oxidoreductase  3 hydroxylating (4HBHYOX), EC 1.14.13.33
   4-Hydroxybenzoate + H+ + Nicotinamide adenine dinucleotide phosphate - reduced + O2 → H2O + Nicotinamide adenine dinucleotide phosphate + 3,4-Dihydroxybenzoate  (cytosol)
   Genes: WP_076464569.1

2. Protocatechuate 3 4 dioxygenase (PCADYOX), EC 1.13.11.3
   O2 + 3,4-Dihydroxybenzoate → 2 H+ + Cis,cis-Butadiene-1,2,4-tricarboxylate  (cytosol)

3. MUCCY kt (MUCCY_kt), EC 5.5.1.2
   H+ + Cis,cis-Butadiene-1,2,4-tricarboxylate → 4-Carboxymuconolactone  (cytosol)

4. 4CMLCL kt (4CMLCL_kt), EC 4.1.1.44
   H+ + 4-Carboxymuconolactone → CO2 + 5-Oxo-4,5-dihydrofuran-2-acetate  (cytosol)
   Genes: WP_010324819.1

5. 3-oxoadipate enol-lactone hydrolase (OXOAEL), EC 3.1.1.24
   H2O + 5-Oxo-4,5-dihydrofuran-2-acetate → H+ + 3-Oxoadipate  (cytosol)
   Genes: WP_076462937.1 or WP_076463121.1

6. 3-oxoadipate CoA-transferase (3OADPCOAT), EC 2.8.3.6
   Succinyl-CoA + 3-Oxoadipate → 3-Oxoadipyl-CoA + Succinate  (cytosol)
   Genes: WP_076460137.1 and WP_076461252.1

7. Benzoate 1,2-dioxygenase (BZ12DOX), EC 1.14.12.10
   H+ + Nicotinamide adenine dinucleotide - reduced + O2 + Benzoate → Nicotinamide adenine dinucleotide + Cis-1,2-Dihydroxycyclohexa-3,5-diene-1-carboxylate  (cytosol)
   Genes: (WP_076462848.1 and WP_076462849.1) or (WP_010322175.1 and WP_076462848.1 and WP_076462849.1) or (WP_076462827.1 and WP_076462839.1 and WP_076462849.1)

8. 1,2-dihydrodihydroxybenzoate dehydrogenase (BZDIOLDH), EC 1.3.1.25
   Nicotinamide adenine dinucleotide + Cis-1,2-Dihydroxycyclohexa-3,5-diene-1-carboxylate → CO2 + Nicotinamide adenine dinucleotide - reduced + Catechol  (cytosol)
   Genes: WP_083703044.1

9. Dehydroshikimate dehydratase (DHSKDH), EC 4.2.1.118
   3-Dehydroshikimate → H2O + 3,4-Dihydroxybenzoate  (cytosol)
   Genes: WP_076464588.1